RUNX3 regulates p14-ARF

Organism: Rattus norvegicus
Source: Reactome R-RNO-8951936

Inferred computationally, by protein orthology, from the curated human pathway; names of forms and residue numbers follow that pathway's proteins.

References, PMID: 24229708

Part of: Transcriptional regulation by RUNX3

Steps in order:

Reaction 1: CCND1 binds RUNX3 and displaces EP300
Reaction: CCND1 + Ac-K94,K171-RUNX3:CBFB:EP300:BRD2 => Ac-K94,K171-RUNX3:CBFB:BRD2:CCND1 + EP300
Compartment: nucleoplasm
Where:
  Ac-K94,K171-RUNX3:CBFB:EP300:BRD2 = complex of BRD2 homodimer, Ac-K94,K171-RUNX3:CBFB:EP300
  BRD2 homodimer = complex of 2 Ghost homologue of BRD2
  Ac-K94,K171-RUNX3:CBFB:EP300 = complex of Ac-K94,K171-RUNX3:CBFB, EP300
  Ac-K94,K171-RUNX3:CBFB = complex of Cbfb, Ac-K94,K171-RUNX3 (Runx3)
  Ac-K94,K171-RUNX3 (Runx3): with N6-acetyl-L-lysine at 94, N6-acetyl-L-lysine at 171
  Ac-K94,K171-RUNX3:CBFB:BRD2:CCND1 = complex of CCND1, Ac-K94,K171-RUNX3:CBFB, BRD2 homodimer
References, PMID: 24229708
Followed by: step 4

Reaction 2: RUNX3 binds EP300
Reaction: EP300 + RUNX3:CBFB => RUNX3:CBFB:EP300
Compartment: nucleoplasm
Where:
  RUNX3:CBFB = complex of RUNX3, Cbfb
  RUNX3:CBFB:EP300 = complex of EP300, RUNX3:CBFB
References, PMID: 24229708, 15138260
Follows, from another pathway: CBFB binds RUNX3 (in Regulation of RUNX3 expression and activity)
Followed by: step 3

Reaction 3: EP300 acetylates RUNX3
Reaction: RUNX3:CBFB:EP300 + 2 Ac-CoA => 2 CoA + Ac-K94,K171-RUNX3:CBFB:EP300
Compartment: nucleoplasm
Catalyst: RUNX3:CBFB:EP300, protein-lysine-acetyltransferase activity (EC 2.3.1.48)
Positive regulators: Dimeric TGFB1 [extracellular region]
Where:
  Ac-CoA = acetyl-CoA(4-)
  CoA = coenzyme A(4-)
  Dimeric TGFB1 = complex of 2 TGFB1
References, PMID: 24229708, 15138260

Reaction 4: CCND1 recruits HDAC4 to RUNX3
Reaction: HDAC4 + Ac-K94,K171-RUNX3:CBFB:BRD2:CCND1 => Ac-K94,K171-RUNX3:CBFB:BRD2:CCND1:HDAC4
Compartment: nucleoplasm
Where:
  Ac-K94,K171-RUNX3:CBFB:BRD2:CCND1:HDAC4 = complex of HDAC4, Ac-K94,K171-RUNX3:CBFB:BRD2:CCND1
References, PMID: 24229708

Members (6): Cbfb, Ccnd1, Ep300, Hdac4, Runx3, Tgfb1